Pyruvate fermentation in Trichococcus shcherbakoviae subsp. psychrophilus

Class: Fermentation. Proteins placed by automatic annotation (unreviewed entries).

Sub-pathway: formate from pyruvate
Step 1 of 1: formate C-acetyltransferase (EC 2.3.1.54). Genes: pflB (FHK04_06170, A0A5C5E7U7), pflB (FHK04_10870, A0A5C5E805)
  formate + acetyl-CoA = pyruvate + CoA [RHEA:11844]
